Regulon: augustus_masked-scaffold5089-abinit-gene-1.7 targets (part 5 of 8)
Species: Eragrostis tef
Database: PlantRegMap
Method: promoter scan with the factor's binding motif, no further support

Genes with the motif in their promoter, continued:
maker-scaffold3809-augustus-gene-1.45, maker-scaffold3813-snap-gene-0.40, maker-scaffold3816-augustus-gene-1.13, maker-scaffold3818-augustus-gene-0.29, maker-scaffold3820-snap-gene-0.55, maker-scaffold3825-snap-gene-0.14, maker-scaffold3829-augustus-gene-0.46, maker-scaffold3829-augustus-gene-0.50, maker-scaffold3829-snap-gene-1.56, maker-scaffold3829-snap-gene-1.64, maker-scaffold3829-snap-gene-1.66, maker-scaffold383-augustus-gene-1.23, maker-scaffold383-augustus-gene-2.28, maker-scaffold383-snap-gene-1.26, maker-scaffold3838-augustus-gene-0.25, maker-scaffold3838-augustus-gene-1.24, maker-scaffold3838-augustus-gene-1.29, maker-scaffold3838-snap-gene-1.36, maker-scaffold3839-snap-gene-1.43, maker-scaffold3839-snap-gene-1.44, maker-scaffold3842-augustus-gene-1.22, maker-scaffold3842-augustus-gene-1.24, maker-scaffold3849-snap-gene-0.22, maker-scaffold3851-augustus-gene-1.49, maker-scaffold3851-snap-gene-1.62,
maker-scaffold3856-augustus-gene-1.7, maker-scaffold3858-augustus-gene-1.19, maker-scaffold3859-augustus-gene-0.17, maker-scaffold3861-snap-gene-0.27, maker-scaffold3865-augustus-gene-0.28, maker-scaffold3866-snap-gene-1.19, maker-scaffold3866-snap-gene-1.20, maker-scaffold3869-augustus-gene-0.24, maker-scaffold3873-augustus-gene-0.21, maker-scaffold3878-augustus-gene-0.22, maker-scaffold3878-augustus-gene-0.23, maker-scaffold3878-augustus-gene-0.27, maker-scaffold3878-snap-gene-0.29, maker-scaffold388-snap-gene-1.30, maker-scaffold3889-augustus-gene-0.28, maker-scaffold3889-augustus-gene-0.30, maker-scaffold3889-snap-gene-0.32, maker-scaffold389-snap-gene-2.53, maker-scaffold3896-snap-gene-0.37, maker-scaffold390-snap-gene-1.36, maker-scaffold3901-snap-gene-0.41, maker-scaffold3901-snap-gene-2.22, maker-scaffold3907-augustus-gene-0.25, maker-scaffold3907-snap-gene-0.36, maker-scaffold3908-augustus-gene-0.33,
maker-scaffold3908-augustus-gene-1.32, maker-scaffold3908-augustus-gene-2.24, maker-scaffold3909-augustus-gene-0.27, maker-scaffold3909-snap-gene-0.34, maker-scaffold3909-snap-gene-0.38, maker-scaffold3913-augustus-gene-0.11, maker-scaffold3917-snap-gene-0.21, maker-scaffold3921-augustus-gene-0.23, maker-scaffold3921-snap-gene-0.26, maker-scaffold3924-snap-gene-0.12, maker-scaffold3926-snap-gene-1.18, maker-scaffold3930-snap-gene-0.21, maker-scaffold394-snap-gene-0.8, maker-scaffold3941-snap-gene-0.35, maker-scaffold3941-snap-gene-0.37, maker-scaffold3942-augustus-gene-1.39, maker-scaffold3942-snap-gene-0.35, maker-scaffold3953-augustus-gene-0.32, maker-scaffold3954-augustus-gene-0.21, maker-scaffold3954-snap-gene-0.26, maker-scaffold3958-augustus-gene-1.32, maker-scaffold3958-augustus-gene-4.31, maker-scaffold3958-snap-gene-3.35, maker-scaffold396-augustus-gene-1.32, maker-scaffold396-augustus-gene-2.18,
maker-scaffold3963-augustus-gene-0.10, maker-scaffold3965-augustus-gene-1.27, maker-scaffold3965-snap-gene-0.23, maker-scaffold3965-snap-gene-1.35, maker-scaffold3969-snap-gene-0.24, maker-scaffold397-augustus-gene-1.16, maker-scaffold3971-augustus-gene-0.59, maker-scaffold3971-snap-gene-0.80, maker-scaffold3973-augustus-gene-1.37, maker-scaffold3973-snap-gene-0.43, maker-scaffold3977-augustus-gene-0.8, maker-scaffold398-augustus-gene-0.30, maker-scaffold398-augustus-gene-0.32, maker-scaffold398-augustus-gene-0.33, maker-scaffold398-augustus-gene-0.37, maker-scaffold398-snap-gene-0.41, maker-scaffold3982-augustus-gene-0.27, maker-scaffold3990-snap-gene-0.29, maker-scaffold3992-augustus-gene-0.34, maker-scaffold3992-snap-gene-0.44, maker-scaffold3992-snap-gene-0.45, maker-scaffold3997-augustus-gene-1.41, maker-scaffold401-snap-gene-1.41, maker-scaffold4011-augustus-gene-0.31, maker-scaffold4011-augustus-gene-1.37,
maker-scaffold4011-augustus-gene-1.39, maker-scaffold4011-snap-gene-1.51, maker-scaffold4011-snap-gene-1.54, maker-scaffold4019-augustus-gene-0.7, maker-scaffold4023-augustus-gene-0.42, maker-scaffold4027-snap-gene-0.37, maker-scaffold4029-snap-gene-0.14, maker-scaffold4033-augustus-gene-0.43, maker-scaffold4033-augustus-gene-1.18, maker-scaffold4033-snap-gene-0.52, maker-scaffold4037-augustus-gene-1.36, maker-scaffold4037-augustus-gene-3.32, maker-scaffold4037-snap-gene-2.28, maker-scaffold4037-snap-gene-3.36, maker-scaffold404-augustus-gene-0.40, maker-scaffold404-augustus-gene-0.43, maker-scaffold404-augustus-gene-4.34, maker-scaffold404-augustus-gene-5.40, maker-scaffold404-augustus-gene-6.28, maker-scaffold404-snap-gene-0.53, maker-scaffold404-snap-gene-2.42, maker-scaffold404-snap-gene-2.46, maker-scaffold404-snap-gene-2.49, maker-scaffold404-snap-gene-2.52, maker-scaffold404-snap-gene-3.38,
maker-scaffold404-snap-gene-4.37, maker-scaffold404-snap-gene-5.53, maker-scaffold4052-snap-gene-0.26, maker-scaffold4053-augustus-gene-0.35, maker-scaffold4053-snap-gene-0.44, maker-scaffold4053-snap-gene-0.45, maker-scaffold4058-augustus-gene-0.27, maker-scaffold4064-snap-gene-1.27, maker-scaffold4071-snap-gene-0.25, maker-scaffold4083-snap-gene-0.25, maker-scaffold409-augustus-gene-1.42, maker-scaffold409-augustus-gene-1.46, maker-scaffold409-augustus-gene-2.43, maker-scaffold409-augustus-gene-3.17, maker-scaffold409-snap-gene-2.70, maker-scaffold4090-snap-gene-0.30, maker-scaffold4093-augustus-gene-0.14, maker-scaffold4093-snap-gene-0.20, maker-scaffold41-snap-gene-0.13, maker-scaffold4100-augustus-gene-0.24, maker-scaffold4102-augustus-gene-1.23, maker-scaffold4103-augustus-gene-2.37, maker-scaffold4106-augustus-gene-1.44, maker-scaffold4106-augustus-gene-2.34, maker-scaffold4107-snap-gene-1.25,
maker-scaffold4107-snap-gene-1.26, maker-scaffold411-augustus-gene-0.19, maker-scaffold4112-augustus-gene-0.19, maker-scaffold4113-augustus-gene-1.38, maker-scaffold4116-augustus-gene-0.34, maker-scaffold4116-snap-gene-0.37, maker-scaffold4116-snap-gene-1.45, maker-scaffold4117-snap-gene-0.48, maker-scaffold4121-snap-gene-0.29, maker-scaffold4122-augustus-gene-0.29, maker-scaffold4122-snap-gene-1.43, maker-scaffold4124-snap-gene-0.24, maker-scaffold4125-snap-gene-0.6, maker-scaffold4129-augustus-gene-0.28, maker-scaffold4129-augustus-gene-1.21, maker-scaffold4129-snap-gene-0.38, maker-scaffold4132-snap-gene-0.20, maker-scaffold4136-snap-gene-0.27, maker-scaffold4139-snap-gene-0.33, maker-scaffold4139-snap-gene-0.34, maker-scaffold414-augustus-gene-0.30, maker-scaffold414-augustus-gene-1.24, maker-scaffold414-snap-gene-0.37, maker-scaffold414-snap-gene-0.38, maker-scaffold4140-snap-gene-0.41,
maker-scaffold4142-augustus-gene-0.22, maker-scaffold4145-snap-gene-1.21, maker-scaffold415-snap-gene-0.28, maker-scaffold4150-augustus-gene-0.6, maker-scaffold4151-augustus-gene-0.29, maker-scaffold4153-augustus-gene-0.8, maker-scaffold4156-augustus-gene-0.39, maker-scaffold4156-augustus-gene-0.42, maker-scaffold4157-snap-gene-0.27, maker-scaffold4159-augustus-gene-1.21, maker-scaffold4159-snap-gene-0.21, maker-scaffold4160-augustus-gene-0.26, maker-scaffold4163-augustus-gene-0.28, maker-scaffold4163-augustus-gene-0.34, maker-scaffold4163-augustus-gene-1.34, maker-scaffold4163-snap-gene-0.38, maker-scaffold4165-augustus-gene-0.25, maker-scaffold4172-augustus-gene-0.31, maker-scaffold4174-augustus-gene-1.32, maker-scaffold418-augustus-gene-0.10, maker-scaffold4182-snap-gene-0.4, maker-scaffold4184-augustus-gene-0.37, maker-scaffold4186-snap-gene-0.42, maker-scaffold4186-snap-gene-0.47, maker-scaffold4190-augustus-gene-0.24,
maker-scaffold4190-augustus-gene-1.25, maker-scaffold4194-augustus-gene-2.30, maker-scaffold4194-snap-gene-3.46, maker-scaffold4197-snap-gene-0.15, maker-scaffold42-augustus-gene-1.8, maker-scaffold4205-augustus-gene-0.30, maker-scaffold4205-augustus-gene-0.31, maker-scaffold4211-augustus-gene-0.8, maker-scaffold4216-snap-gene-1.38, maker-scaffold422-augustus-gene-0.9, maker-scaffold422-snap-gene-0.14, maker-scaffold4222-augustus-gene-0.40, maker-scaffold4222-snap-gene-0.46, maker-scaffold4224-augustus-gene-0.22, maker-scaffold4224-snap-gene-0.30, maker-scaffold4224-snap-gene-1.32, maker-scaffold4226-augustus-gene-1.41, maker-scaffold4226-augustus-gene-2.6, maker-scaffold4227-snap-gene-0.26, maker-scaffold4230-augustus-gene-0.26, maker-scaffold4230-snap-gene-0.32, maker-scaffold4235-augustus-gene-0.32, maker-scaffold4236-snap-gene-0.8, maker-scaffold4243-augustus-gene-0.13, maker-scaffold4249-augustus-gene-0.29,
maker-scaffold425-augustus-gene-0.36, maker-scaffold4253-augustus-gene-0.32, maker-scaffold4253-snap-gene-1.10, maker-scaffold4255-snap-gene-0.37, maker-scaffold426-augustus-gene-0.25, maker-scaffold426-augustus-gene-0.26, maker-scaffold426-augustus-gene-1.34, maker-scaffold426-snap-gene-1.51, maker-scaffold426-snap-gene-1.52, maker-scaffold426-snap-gene-1.54, maker-scaffold4262-snap-gene-0.32, maker-scaffold4263-augustus-gene-0.8, maker-scaffold4264-augustus-gene-0.27, maker-scaffold4264-snap-gene-1.33, maker-scaffold4270-snap-gene-1.23, maker-scaffold4271-augustus-gene-0.24, maker-scaffold4278-augustus-gene-1.51, maker-scaffold4278-snap-gene-0.37, maker-scaffold428-snap-gene-0.28, maker-scaffold4284-augustus-gene-0.17, maker-scaffold4284-snap-gene-1.44, maker-scaffold4286-augustus-gene-0.25, maker-scaffold4293-augustus-gene-0.27, maker-scaffold4293-snap-gene-0.36, maker-scaffold4295-snap-gene-0.36,
maker-scaffold4295-snap-gene-0.40, maker-scaffold4297-augustus-gene-0.30, maker-scaffold4299-augustus-gene-0.7, maker-scaffold4300-augustus-gene-0.20, maker-scaffold4300-snap-gene-0.23, maker-scaffold4301-augustus-gene-0.36, maker-scaffold4302-snap-gene-0.11, maker-scaffold4304-augustus-gene-0.20, maker-scaffold4304-augustus-gene-0.21, maker-scaffold4305-augustus-gene-0.34, maker-scaffold4305-augustus-gene-0.36, maker-scaffold4313-augustus-gene-0.9, maker-scaffold4314-augustus-gene-0.31, maker-scaffold4314-augustus-gene-1.38, maker-scaffold4314-augustus-gene-2.29, maker-scaffold4316-snap-gene-0.31, maker-scaffold4318-augustus-gene-0.25, maker-scaffold432-snap-gene-0.37, maker-scaffold432-snap-gene-0.38, maker-scaffold432-snap-gene-0.39, maker-scaffold4324-snap-gene-0.32, maker-scaffold4326-snap-gene-0.7, maker-scaffold4327-augustus-gene-0.51, maker-scaffold433-snap-gene-1.46, maker-scaffold4337-augustus-gene-0.30,
maker-scaffold4339-snap-gene-1.12, maker-scaffold434-augustus-gene-1.58, maker-scaffold434-snap-gene-1.63, maker-scaffold4340-augustus-gene-0.19, maker-scaffold4342-augustus-gene-2.14, maker-scaffold4349-augustus-gene-1.29, maker-scaffold4349-augustus-gene-1.37, maker-scaffold4349-snap-gene-0.42, maker-scaffold4349-snap-gene-1.45, maker-scaffold4349-snap-gene-3.37, maker-scaffold435-augustus-gene-0.24, maker-scaffold4351-snap-gene-0.35, maker-scaffold4353-augustus-gene-0.30, maker-scaffold4353-augustus-gene-1.14, maker-scaffold4359-augustus-gene-0.25, maker-scaffold4359-augustus-gene-1.38, maker-scaffold4359-snap-gene-0.34, maker-scaffold4361-snap-gene-0.18, maker-scaffold4367-augustus-gene-0.15, maker-scaffold4369-augustus-gene-0.26, maker-scaffold4369-augustus-gene-0.28, maker-scaffold4369-augustus-gene-0.30, maker-scaffold4369-augustus-gene-1.21, maker-scaffold4369-snap-gene-0.32, maker-scaffold4370-augustus-gene-0.18,
maker-scaffold4371-augustus-gene-0.28, maker-scaffold4371-augustus-gene-0.31, maker-scaffold4371-augustus-gene-1.11, maker-scaffold4373-snap-gene-1.25, maker-scaffold4376-snap-gene-0.17, maker-scaffold4380-snap-gene-1.44, maker-scaffold4382-snap-gene-0.38, maker-scaffold4382-snap-gene-1.53, maker-scaffold4387-augustus-gene-0.16, maker-scaffold4393-snap-gene-0.25, maker-scaffold4393-snap-gene-0.27, maker-scaffold4398-augustus-gene-0.16, maker-scaffold440-augustus-gene-1.19, maker-scaffold440-snap-gene-1.23, maker-scaffold4401-augustus-gene-0.11, maker-scaffold4403-snap-gene-0.24, maker-scaffold4404-augustus-gene-0.25, maker-scaffold4407-augustus-gene-0.18, maker-scaffold4407-snap-gene-0.26, maker-scaffold441-augustus-gene-1.32, maker-scaffold441-snap-gene-1.38, maker-scaffold4414-augustus-gene-0.36, maker-scaffold4415-augustus-gene-0.31, maker-scaffold4418-augustus-gene-0.22, maker-scaffold442-snap-gene-0.54,
maker-scaffold442-snap-gene-2.31, maker-scaffold442-snap-gene-3.17, maker-scaffold442-snap-gene-3.22, maker-scaffold4420-augustus-gene-1.20, maker-scaffold4420-snap-gene-0.27, maker-scaffold4420-snap-gene-1.28, maker-scaffold4423-snap-gene-0.32, maker-scaffold4423-snap-gene-1.6, maker-scaffold4425-snap-gene-0.14, maker-scaffold4427-augustus-gene-0.27, maker-scaffold4427-snap-gene-0.30, maker-scaffold4428-snap-gene-0.37, maker-scaffold4431-augustus-gene-2.28, maker-scaffold4431-augustus-gene-3.42, maker-scaffold4431-snap-gene-1.41, maker-scaffold4431-snap-gene-2.31, maker-scaffold4438-augustus-gene-0.33, maker-scaffold4438-snap-gene-1.10, maker-scaffold444-snap-gene-2.47, maker-scaffold444-snap-gene-2.51, maker-scaffold4441-snap-gene-0.31, maker-scaffold4443-augustus-gene-1.21, maker-scaffold4443-augustus-gene-1.22, maker-scaffold4443-snap-gene-0.43, maker-scaffold4443-snap-gene-1.29,
maker-scaffold4449-snap-gene-0.33, maker-scaffold445-augustus-gene-1.31, maker-scaffold445-snap-gene-1.33, maker-scaffold4452-augustus-gene-0.25, maker-scaffold4452-augustus-gene-1.38, maker-scaffold4452-augustus-gene-1.39, maker-scaffold4453-augustus-gene-1.13, maker-scaffold4453-snap-gene-0.44, maker-scaffold4454-snap-gene-0.16, maker-scaffold4458-snap-gene-0.12, maker-scaffold4459-augustus-gene-0.6, maker-scaffold446-augustus-gene-0.27, maker-scaffold446-augustus-gene-1.14, maker-scaffold446-augustus-gene-1.16, maker-scaffold446-augustus-gene-1.17, maker-scaffold446-snap-gene-0.38, maker-scaffold446-snap-gene-0.45, maker-scaffold4461-augustus-gene-0.10, maker-scaffold4465-augustus-gene-0.28, maker-scaffold4468-augustus-gene-1.31, maker-scaffold447-snap-gene-0.21, maker-scaffold4470-augustus-gene-0.30, maker-scaffold4470-snap-gene-0.35, maker-scaffold4472-snap-gene-0.37, maker-scaffold4482-augustus-gene-0.16,
maker-scaffold4484-snap-gene-0.36, maker-scaffold4485-augustus-gene-0.16, maker-scaffold4489-augustus-gene-0.27, maker-scaffold4489-snap-gene-0.33, maker-scaffold449-augustus-gene-1.34, maker-scaffold449-augustus-gene-2.30, maker-scaffold449-snap-gene-1.39, maker-scaffold449-snap-gene-2.33, maker-scaffold4490-augustus-gene-0.44, maker-scaffold4490-snap-gene-0.47, maker-scaffold4494-snap-gene-0.16, maker-scaffold4495-snap-gene-0.27, maker-scaffold45-snap-gene-0.22, maker-scaffold450-snap-gene-1.24, maker-scaffold450-snap-gene-1.26, maker-scaffold4500-augustus-gene-0.34, maker-scaffold4505-snap-gene-0.33, maker-scaffold4508-augustus-gene-0.41, maker-scaffold4509-snap-gene-0.33, maker-scaffold451-augustus-gene-0.34, maker-scaffold4510-snap-gene-0.11, maker-scaffold4511-augustus-gene-0.9, maker-scaffold4511-snap-gene-0.10, maker-scaffold4514-snap-gene-0.20, maker-scaffold4515-snap-gene-0.36,
maker-scaffold4516-augustus-gene-0.14, maker-scaffold4519-augustus-gene-1.36, maker-scaffold4520-augustus-gene-1.28, maker-scaffold4520-snap-gene-1.33, maker-scaffold4520-snap-gene-1.34, maker-scaffold453-augustus-gene-2.24, maker-scaffold4532-augustus-gene-0.29, maker-scaffold4534-snap-gene-0.7, maker-scaffold455-augustus-gene-0.30, maker-scaffold455-snap-gene-0.33, maker-scaffold4555-snap-gene-0.35, maker-scaffold4557-snap-gene-1.34, maker-scaffold456-augustus-gene-0.34, maker-scaffold456-augustus-gene-1.38, maker-scaffold456-augustus-gene-1.43, maker-scaffold4564-augustus-gene-0.35, maker-scaffold4564-augustus-gene-0.38, maker-scaffold4564-snap-gene-0.48, maker-scaffold4566-snap-gene-0.38, maker-scaffold4566-snap-gene-0.39, maker-scaffold4569-augustus-gene-1.18, maker-scaffold4569-augustus-gene-1.20, maker-scaffold4573-augustus-gene-0.21, maker-scaffold4573-snap-gene-0.26, maker-scaffold4579-snap-gene-0.36,
maker-scaffold458-augustus-gene-1.33, maker-scaffold458-snap-gene-1.49, maker-scaffold458-snap-gene-2.34, maker-scaffold4580-augustus-gene-0.36, maker-scaffold4585-snap-gene-1.46, maker-scaffold4589-augustus-gene-0.29, maker-scaffold4589-augustus-gene-1.26, maker-scaffold4589-augustus-gene-1.27, maker-scaffold4589-augustus-gene-2.19, maker-scaffold4589-snap-gene-0.35, maker-scaffold4589-snap-gene-0.38, maker-scaffold4589-snap-gene-1.30, maker-scaffold4589-snap-gene-1.34, maker-scaffold459-augustus-gene-0.23, maker-scaffold4594-augustus-gene-0.30, maker-scaffold4594-snap-gene-0.34, maker-scaffold4598-snap-gene-0.15, maker-scaffold4599-snap-gene-0.57, maker-scaffold4599-snap-gene-0.60, maker-scaffold46-augustus-gene-0.32, maker-scaffold46-augustus-gene-0.34, maker-scaffold46-snap-gene-0.40, maker-scaffold460-augustus-gene-0.25, maker-scaffold460-augustus-gene-1.36, maker-scaffold4603-snap-gene-0.37,
maker-scaffold4605-augustus-gene-0.31, maker-scaffold4605-augustus-gene-0.36, maker-scaffold4605-snap-gene-0.42, maker-scaffold4607-augustus-gene-0.9, maker-scaffold4609-augustus-gene-0.41, maker-scaffold4609-augustus-gene-0.42, maker-scaffold4609-augustus-gene-0.43, maker-scaffold461-augustus-gene-0.48, maker-scaffold461-snap-gene-0.51, maker-scaffold461-snap-gene-0.54, maker-scaffold461-snap-gene-1.35, maker-scaffold461-snap-gene-3.31, maker-scaffold462-augustus-gene-1.42, maker-scaffold462-augustus-gene-3.35, maker-scaffold462-augustus-gene-3.39, maker-scaffold462-augustus-gene-3.40, maker-scaffold462-snap-gene-0.29, maker-scaffold462-snap-gene-3.50, maker-scaffold4627-augustus-gene-0.28, maker-scaffold4627-augustus-gene-2.27, maker-scaffold4627-snap-gene-0.40, maker-scaffold4627-snap-gene-1.47, maker-scaffold4627-snap-gene-1.48, maker-scaffold4636-augustus-gene-1.45, maker-scaffold4636-snap-gene-0.25,
maker-scaffold4636-snap-gene-1.54, maker-scaffold4637-augustus-gene-0.31, maker-scaffold4637-augustus-gene-1.25, maker-scaffold4643-augustus-gene-0.10, maker-scaffold4644-augustus-gene-0.40, maker-scaffold4646-augustus-gene-0.29, maker-scaffold4647-augustus-gene-1.35, maker-scaffold4647-augustus-gene-1.38, maker-scaffold4647-snap-gene-0.35, maker-scaffold4649-snap-gene-0.24, maker-scaffold465-augustus-gene-0.27, maker-scaffold4652-snap-gene-0.17, maker-scaffold4659-augustus-gene-0.29, maker-scaffold4659-snap-gene-1.14, maker-scaffold466-augustus-gene-1.31, maker-scaffold466-snap-gene-1.34, maker-scaffold466-snap-gene-2.24, maker-scaffold4660-augustus-gene-0.17, maker-scaffold4660-snap-gene-0.19, maker-scaffold4662-snap-gene-1.39, maker-scaffold4662-snap-gene-1.43, maker-scaffold4663-augustus-gene-0.25, maker-scaffold4663-snap-gene-0.32, maker-scaffold4663-snap-gene-0.34, maker-scaffold4663-snap-gene-1.17,
maker-scaffold467-snap-gene-1.30, maker-scaffold4671-snap-gene-0.39, maker-scaffold4674-augustus-gene-0.39, maker-scaffold4675-snap-gene-0.21, maker-scaffold4675-snap-gene-0.22, maker-scaffold4679-augustus-gene-0.15, maker-scaffold468-augustus-gene-1.22, maker-scaffold4682-snap-gene-0.41, maker-scaffold4685-augustus-gene-0.32, maker-scaffold4686-augustus-gene-0.27, maker-scaffold4687-augustus-gene-2.45, maker-scaffold4687-snap-gene-1.48, maker-scaffold4687-snap-gene-1.56, maker-scaffold4687-snap-gene-2.49, maker-scaffold4688-snap-gene-0.7, maker-scaffold4692-snap-gene-0.32, maker-scaffold4696-augustus-gene-0.28, maker-scaffold4696-augustus-gene-1.41, maker-scaffold4696-augustus-gene-2.34, maker-scaffold4696-snap-gene-1.42, maker-scaffold4696-snap-gene-1.53, maker-scaffold4696-snap-gene-2.43, maker-scaffold47-augustus-gene-0.13, maker-scaffold47-snap-gene-0.23, maker-scaffold47-snap-gene-1.36,
maker-scaffold4700-snap-gene-0.16, maker-scaffold4703-augustus-gene-1.48, maker-scaffold4703-snap-gene-1.65, maker-scaffold4713-augustus-gene-0.13, maker-scaffold472-augustus-gene-0.12, maker-scaffold4722-augustus-gene-0.29, maker-scaffold4723-augustus-gene-0.26, maker-scaffold4723-augustus-gene-1.38, maker-scaffold4723-snap-gene-1.44, maker-scaffold4725-augustus-gene-0.21, maker-scaffold4725-augustus-gene-1.38, maker-scaffold4725-snap-gene-0.30, maker-scaffold473-augustus-gene-0.20, maker-scaffold473-augustus-gene-1.28, maker-scaffold4730-augustus-gene-0.28, maker-scaffold4730-augustus-gene-1.25, maker-scaffold4737-snap-gene-0.31, maker-scaffold4739-augustus-gene-0.25, maker-scaffold474-augustus-gene-0.28, maker-scaffold474-augustus-gene-0.34, maker-scaffold474-augustus-gene-0.36, maker-scaffold474-augustus-gene-1.30, maker-scaffold474-snap-gene-0.41, maker-scaffold4742-augustus-gene-0.42, maker-scaffold4749-augustus-gene-0.36,
maker-scaffold4755-snap-gene-0.33, maker-scaffold4766-snap-gene-0.42, maker-scaffold4766-snap-gene-0.43, maker-scaffold4767-augustus-gene-0.15, maker-scaffold477-augustus-gene-0.6, maker-scaffold4778-augustus-gene-0.15, maker-scaffold4779-augustus-gene-1.43, maker-scaffold4780-snap-gene-0.18, maker-scaffold4784-augustus-gene-1.11, maker-scaffold4784-snap-gene-0.40, maker-scaffold4788-augustus-gene-0.26, maker-scaffold4789-augustus-gene-0.19, maker-scaffold4789-augustus-gene-0.22, maker-scaffold479-snap-gene-0.32, maker-scaffold479-snap-gene-0.33, maker-scaffold4793-augustus-gene-0.22, maker-scaffold4793-snap-gene-0.25, maker-scaffold4795-augustus-gene-1.31, maker-scaffold4795-augustus-gene-1.37, maker-scaffold4795-snap-gene-0.34, maker-scaffold4795-snap-gene-1.44, maker-scaffold4795-snap-gene-1.47, maker-scaffold4798-augustus-gene-1.33, maker-scaffold4798-snap-gene-0.49, maker-scaffold4798-snap-gene-3.26,
maker-scaffold48-augustus-gene-0.32, maker-scaffold48-augustus-gene-1.41, maker-scaffold48-augustus-gene-2.38, maker-scaffold48-augustus-gene-3.48, maker-scaffold48-snap-gene-3.51, maker-scaffold48-snap-gene-3.53, maker-scaffold4802-snap-gene-0.53, maker-scaffold4802-snap-gene-0.63, maker-scaffold4802-snap-gene-1.34, maker-scaffold4805-snap-gene-0.53, maker-scaffold4805-snap-gene-0.55, maker-scaffold481-augustus-gene-1.24, maker-scaffold4810-snap-gene-0.11, maker-scaffold4812-augustus-gene-0.34, maker-scaffold4814-augustus-gene-0.26, maker-scaffold4814-augustus-gene-1.20, maker-scaffold4814-snap-gene-1.23, maker-scaffold482-augustus-gene-0.35, maker-scaffold482-augustus-gene-1.20, maker-scaffold4820-augustus-gene-0.4, maker-scaffold4825-augustus-gene-0.16, maker-scaffold4829-augustus-gene-0.45, maker-scaffold4829-snap-gene-0.61, maker-scaffold4830-augustus-gene-0.12, maker-scaffold4833-snap-gene-0.19,
maker-scaffold4838-augustus-gene-0.26, maker-scaffold4845-augustus-gene-0.13, maker-scaffold4849-augustus-gene-0.28, maker-scaffold485-augustus-gene-0.26, maker-scaffold4851-augustus-gene-0.39, maker-scaffold4853-augustus-gene-0.24, maker-scaffold4853-snap-gene-0.33, maker-scaffold4853-snap-gene-0.34, maker-scaffold4855-augustus-gene-0.7, maker-scaffold4856-augustus-gene-0.36, maker-scaffold4856-augustus-gene-0.37, maker-scaffold4856-augustus-gene-0.39, maker-scaffold4860-augustus-gene-0.28, maker-scaffold4860-snap-gene-0.41, maker-scaffold4861-snap-gene-0.14, maker-scaffold4862-augustus-gene-0.6, maker-scaffold4866-augustus-gene-0.27, maker-scaffold4866-snap-gene-0.30, maker-scaffold4874-augustus-gene-0.30, maker-scaffold4878-augustus-gene-0.10, maker-scaffold4881-augustus-gene-0.6, maker-scaffold4884-augustus-gene-0.26, maker-scaffold4884-augustus-gene-0.34, maker-scaffold4884-snap-gene-0.40, maker-scaffold4887-augustus-gene-0.23,
maker-scaffold4888-augustus-gene-0.25, maker-scaffold489-augustus-gene-0.34, maker-scaffold489-augustus-gene-1.53, maker-scaffold489-snap-gene-1.59, maker-scaffold4892-augustus-gene-0.40, maker-scaffold4892-snap-gene-0.51, maker-scaffold4893-augustus-gene-0.28, maker-scaffold4895-augustus-gene-1.18, maker-scaffold4896-augustus-gene-0.25, maker-scaffold4896-snap-gene-0.28, maker-scaffold4897-augustus-gene-0.22, maker-scaffold4904-snap-gene-0.33, maker-scaffold4907-snap-gene-0.11, maker-scaffold491-augustus-gene-0.25, maker-scaffold4910-snap-gene-0.49, maker-scaffold4910-snap-gene-1.36, maker-scaffold4918-augustus-gene-0.30, maker-scaffold4918-snap-gene-1.42, maker-scaffold4919-augustus-gene-0.40, maker-scaffold4919-snap-gene-0.50, maker-scaffold4920-snap-gene-0.17, maker-scaffold4924-augustus-gene-2.13, maker-scaffold4924-snap-gene-1.39, maker-scaffold4926-augustus-gene-0.29, maker-scaffold4928-augustus-gene-0.25,
maker-scaffold4928-snap-gene-0.32, maker-scaffold493-augustus-gene-2.17, maker-scaffold493-snap-gene-0.30, maker-scaffold493-snap-gene-1.46, maker-scaffold493-snap-gene-2.20, maker-scaffold4931-augustus-gene-1.10, maker-scaffold4933-snap-gene-0.19, maker-scaffold4935-augustus-gene-0.28, maker-scaffold4939-snap-gene-0.7, maker-scaffold494-augustus-gene-1.25, maker-scaffold494-augustus-gene-1.28, maker-scaffold494-snap-gene-0.26, maker-scaffold494-snap-gene-1.33, maker-scaffold4944-augustus-gene-1.38, maker-scaffold4944-augustus-gene-1.44, maker-scaffold4944-augustus-gene-2.29, maker-scaffold4944-snap-gene-1.45, maker-scaffold4944-snap-gene-1.51, maker-scaffold4945-augustus-gene-0.52, maker-scaffold4946-augustus-gene-1.21, maker-scaffold495-augustus-gene-0.35, maker-scaffold495-snap-gene-0.43, maker-scaffold4952-augustus-gene-0.37, maker-scaffold4952-augustus-gene-0.40, maker-scaffold4955-augustus-gene-0.12,
maker-scaffold4959-snap-gene-1.44, maker-scaffold4964-augustus-gene-0.21, maker-scaffold4970-augustus-gene-0.33, maker-scaffold4970-augustus-gene-0.35, maker-scaffold4970-augustus-gene-0.36, maker-scaffold4970-augustus-gene-0.37, maker-scaffold4972-snap-gene-0.14, maker-scaffold4973-snap-gene-0.18, maker-scaffold4978-augustus-gene-0.26, maker-scaffold498-augustus-gene-0.32, maker-scaffold4983-snap-gene-0.38, maker-scaffold4984-augustus-gene-0.8, maker-scaffold4986-snap-gene-0.25, maker-scaffold4987-augustus-gene-1.27, maker-scaffold4987-snap-gene-0.34, maker-scaffold4987-snap-gene-0.35, maker-scaffold499-augustus-gene-0.22, maker-scaffold4992-augustus-gene-0.28, maker-scaffold5-snap-gene-0.20, maker-scaffold500-augustus-gene-0.36, maker-scaffold500-augustus-gene-0.39, maker-scaffold500-snap-gene-0.48, maker-scaffold500-snap-gene-0.50, maker-scaffold5001-augustus-gene-0.20, maker-scaffold5003-snap-gene-0.24,
maker-scaffold501-snap-gene-0.22, maker-scaffold5011-augustus-gene-0.8, maker-scaffold5011-augustus-gene-0.9, maker-scaffold5018-augustus-gene-1.39, maker-scaffold5019-augustus-gene-0.13, maker-scaffold5020-augustus-gene-1.28, maker-scaffold5020-augustus-gene-2.31, maker-scaffold5020-snap-gene-0.35, maker-scaffold5027-augustus-gene-0.9, maker-scaffold503-snap-gene-0.22, maker-scaffold503-snap-gene-0.24, maker-scaffold5030-snap-gene-0.41, maker-scaffold5032-augustus-gene-0.20, maker-scaffold5033-augustus-gene-0.16, maker-scaffold5033-augustus-gene-0.19, maker-scaffold504-augustus-gene-1.27, maker-scaffold504-augustus-gene-3.16, maker-scaffold504-snap-gene-2.48, maker-scaffold5040-augustus-gene-0.26, maker-scaffold5041-augustus-gene-1.36, maker-scaffold5041-augustus-gene-1.40, maker-scaffold5041-augustus-gene-1.41, maker-scaffold5041-snap-gene-1.47, maker-scaffold5041-snap-gene-1.54, maker-scaffold5042-augustus-gene-0.44,
maker-scaffold5042-augustus-gene-0.45, maker-scaffold5051-snap-gene-0.34, maker-scaffold5059-augustus-gene-0.11, maker-scaffold5062-augustus-gene-0.35, maker-scaffold5062-augustus-gene-1.22, maker-scaffold5067-augustus-gene-1.15, maker-scaffold5067-snap-gene-0.29, maker-scaffold5067-snap-gene-0.30, maker-scaffold5068-snap-gene-0.26, maker-scaffold5079-augustus-gene-0.26, maker-scaffold5079-snap-gene-1.18, maker-scaffold5080-augustus-gene-0.28, maker-scaffold5080-augustus-gene-1.12, maker-scaffold5080-snap-gene-0.36, maker-scaffold5081-snap-gene-0.46, maker-scaffold5081-snap-gene-0.49, maker-scaffold5087-augustus-gene-1.24, maker-scaffold5089-augustus-gene-0.30, maker-scaffold509-snap-gene-1.33, maker-scaffold5094-augustus-gene-0.31, maker-scaffold5094-snap-gene-0.35, maker-scaffold5095-snap-gene-0.13, maker-scaffold51-augustus-gene-0.51, maker-scaffold51-augustus-gene-2.30, maker-scaffold51-snap-gene-1.64,
maker-scaffold51-snap-gene-2.33, maker-scaffold51-snap-gene-3.53, maker-scaffold510-augustus-gene-0.18, maker-scaffold510-snap-gene-0.21, maker-scaffold511-snap-gene-0.22, maker-scaffold5112-augustus-gene-0.12, maker-scaffold5113-snap-gene-0.22, maker-scaffold5118-snap-gene-0.22, maker-scaffold512-augustus-gene-1.48, maker-scaffold512-snap-gene-0.31, maker-scaffold5129-snap-gene-0.12, maker-scaffold5133-snap-gene-0.35, maker-scaffold5134-snap-gene-0.27, maker-scaffold5147-augustus-gene-0.39, maker-scaffold5151-augustus-gene-0.25, maker-scaffold5152-snap-gene-0.34, maker-scaffold5153-augustus-gene-0.45, maker-scaffold5159-snap-gene-1.51, maker-scaffold5160-snap-gene-0.43, maker-scaffold5161-augustus-gene-0.18, maker-scaffold5161-snap-gene-0.20, maker-scaffold5164-augustus-gene-0.44, maker-scaffold5164-augustus-gene-0.51, maker-scaffold5164-augustus-gene-0.53, maker-scaffold5165-augustus-gene-0.18,
maker-scaffold5165-snap-gene-0.22, maker-scaffold5167-augustus-gene-0.24, maker-scaffold5172-augustus-gene-0.7, maker-scaffold5176-snap-gene-0.19, maker-scaffold5178-augustus-gene-0.7, maker-scaffold5178-snap-gene-0.8, maker-scaffold5181-augustus-gene-0.31, maker-scaffold5181-augustus-gene-0.33, maker-scaffold5185-augustus-gene-0.8, maker-scaffold5193-augustus-gene-1.16, maker-scaffold5194-augustus-gene-0.22, maker-scaffold5194-augustus-gene-0.23, maker-scaffold52-augustus-gene-0.26, maker-scaffold52-augustus-gene-0.31, maker-scaffold520-augustus-gene-3.33, maker-scaffold520-snap-gene-1.53, maker-scaffold5200-augustus-gene-0.35, maker-scaffold5202-augustus-gene-0.39, maker-scaffold5202-augustus-gene-0.40, maker-scaffold5204-snap-gene-0.30, maker-scaffold5205-snap-gene-0.27, maker-scaffold5207-augustus-gene-0.22, maker-scaffold5207-snap-gene-0.31, maker-scaffold5207-snap-gene-0.32, maker-scaffold521-augustus-gene-0.19
